Organism: Pan troglodytes

Receptors in cell-cell communication lists:
1. DDR2: listed by ConnectomeDB2025; inferred from the human pair; PMID 36233024
2. ITGA2: listed by ConnectomeDB2025; inferred from the human pair; PMID 36233024
3. ITGB1: listed by ConnectomeDB2025; inferred from the human pair; PMID 36233024

Ligand: COL11A2